# Limonene and pinene degradation - Mycolicibacterium rhodesiae
KEGG pathway mrh00903
Organism: Mycolicibacterium rhodesiae (Prokaryotes > Bacteria > Actinomycetota > Mycolicibacterium)
Projected from a reference pathway through KEGG orthologs, so not all of it need apply to this organism.
Class: Metabolism > Metabolism of terpenoids and polyketides

## Reactions
- Perillyl aldehyde => Perillic acid. Perillyl aldehyde + H2O + NAD+ <=> Perillic acid + NADH + H+ (R06366, EC 1.2.1.3). Catalysed by aldehyde dehydrogenase (NAD+): MycrhN_0082, MycrhN_1143, MycrhN_1503, MycrhN_1617, MycrhN_2414, MycrhN_2723, MycrhN_3138, MycrhN_4029, MycrhN_4762, MycrhN_5764, MycrhN_5826, MycrhN_6162, MycrhN_6218, MycrhN_6261.
- (R)-Limonene => Limonene-1,2-epoxide. (R)-Limonene + NADH + Oxygen + H+ <=> Limonene-1,2-epoxide + NAD+ + H2O (R06398, EC 1.14.13.107). Catalysed by limonene 1,2-monooxygenase: MycrhN_6318.
- Limonene-1,2-epoxide => Limonene-1,2-diol. Limonene-1,2-epoxide + H2O <=> Limonene-1,2-diol (R05784, EC 3.3.2.8). Catalysed by limonene-1,2-epoxide hydrolase: MycrhN_3571, MycrhN_4179, MycrhN_5621.
- (S)-Limonene => (4S)-Limonene-1,2-epoxide. (S)-Limonene + NADH + H+ + Oxygen <=> (4S)-Limonene-1,2-epoxide + NAD+ + H2O (R09385, EC 1.14.13.107). Catalysed by limonene 1,2-monooxygenase: MycrhN_6318.
- (4S)-Limonene-1,2-epoxide => (1R,2R,4S)-Limonene-1,2-diol. (4S)-Limonene-1,2-epoxide + H2O <=> (1R,2R,4S)-Limonene-1,2-diol (R09387, EC 3.3.2.8). Catalysed by limonene-1,2-epoxide hydrolase: MycrhN_3571, MycrhN_4179, MycrhN_5621.
- (S)-Limonene => (4S)-Limonene-1,2-epoxide. (S)-Limonene + NADPH + Oxygen + H+ <=> (4S)-Limonene-1,2-epoxide + NADP+ + H2O (R09389, EC 1.14.13.107). Catalysed by limonene 1,2-monooxygenase: MycrhN_6318.
- (R)-Limonene => Limonene-1,2-epoxide. (R)-Limonene + NADPH + Oxygen + H+ <=> Limonene-1,2-epoxide + NADP+ + H2O (R09393, EC 1.14.13.107). Catalysed by limonene 1,2-monooxygenase: MycrhN_6318.
